Organism: Alectura lathami. Proteins placed by automatic annotation (unreviewed entries).

Member: iodide peroxidase (EC 1.11.1.8). Genes: Tpo (ALELAT_R08460, A0A7L0WAE1)
  2 iodide + H2O2 + 2 H(+) = diiodine + 2 H2O [RHEA:23336]
  [thyroglobulin]-3-iodo-L-tyrosine + [thyroglobulin]-3,5-diiodo-L-tyrosine + H2O2 = [thyroglobulin]-3,3',5-triiodo-L-thyronine + [thyroglobulin]-dehydroalanine + 2 H2O [RHEA:48968]
  [thyroglobulin]-L-tyrosine + iodide + H2O2 + H(+) = [thyroglobulin]-3-iodo-L-tyrosine + 2 H2O [RHEA:48956]
  2 [thyroglobulin]-3,5-diiodo-L-tyrosine + H2O2 = [thyroglobulin]-L-thyroxine + [thyroglobulin]-dehydroalanine + 2 H2O [RHEA:48964]
  [thyroglobulin]-3-iodo-L-tyrosine + iodide + H2O2 + H(+) = [thyroglobulin]-3,5-diiodo-L-tyrosine + 2 H2O [RHEA:48960]

Pathway: thyroid hormone biosynthesis (hormone biosynthesis) in Alectura lathami.
